# External stimuli response > pathogen

Organism: Marchantia polymorpha
Source: MapMan bin assignment (PLAZA 5.0)

External stimuli response > pathogen > pattern-triggered immunity (PTI) network (9):
Mapoly0009s0106, Mapoly0010s0214, Mapoly0040s0140, Mapoly0049s0132, Mapoly0068s0069, Mapoly0080s0051, Mapoly0140s0039, Mapoly0182s0011, Mapoly0560s0001

External stimuli response > pathogen > effector-triggered immunity (ETI) network (3):
Mapoly0191s0010 Mapoly0020s0061 Mapoly0122s0045

External stimuli response > pathogen > defense mechanisms (7):
Mapoly0018s0017, Mapoly0152s0014, Mapoly0033s0116, MapolyY_B0001, Mapoly0026s0039, Mapoly0017s0019, Mapoly0071s0015

Identifier: 26.9
Parent bin: External stimuli response
Child terms with annotated genes: External stimuli response > pathogen > pattern-triggered immunity (PTI) network (9); External stimuli response > pathogen > effector-triggered immunity (ETI) network (3); External stimuli response > pathogen > defense mechanisms (7)
